Pathway: ABC transporters - Bacillus kandeliae
KEGG pathway bkn02010
Organism: Bacillus kandeliae (Prokaryotes > Bacteria > Bacilli > Bacillus)
The steps and any description are KEGG's general ones. This genome's genes are matched to them by orthology.
Only part of this genome's gene assignments is listed here.
Class: Environmental Information Processing > Membrane transport

The ATP-binding cassette (ABC) transporters form one of the largest known protein families, and are widespread in bacteria, archaea, and eukaryotes. They couple ATP hydrolysis to active transport of a wide variety of substrates such as ions, sugars, lipids, sterols, peptides, proteins, and drugs. The structure of a prokaryotic ABC transporter usually consists of three components; typically two integral membrane proteins each having six transmembrane segments, two peripheral proteins that bind and hydrolyze ATP, and a periplasmic (or lipoprotein) substrate-binding protein. Many of the genes for the three components form operons as in fact observed in many bacterial and archaeal genomes. On the other hand, in a typical eukaryotic ABC transporter, the membrane spanning protein and the ATP-binding protein are fused, forming a multi-domain protein with the membrane-spanning domain (MSD) and the nucleotide-binding domain (NBD).

[Interactions and regulation (reference wiring, genes placed by orthology)]
* Key: -> activation, -| inhibition, => induced expression, =| repressed expression, --- binding, -+- dissociation, ..> indirect effect, -/- lost interaction, ... state change.
* Orthophosphate is linked to the complex of pstA + pstC (relation type not given)
* 4-Amino-5-hydroxymethyl-2-methylpyrimidine/N-Formyl-4-amino-5-aminomethyl-2-methylpyrimidine is linked to WDJ61_05710 [thiX] (relation type not given)
* Molybdate is linked to modA (relation type not given)
* Maltose/Maltodextrin is linked to ugpC (relation type not given)
* Galactose oligosaccharide/Cyclomaltodextrin/Maltodextrin is linked to ugpC (relation type not given)
* Melibiose/Raffinose/Isomaltotriose is linked to ugpC (relation type not given)
* Mannitol/D-Sorbitol is linked to ugpC (relation type not given)
* D-Methionine is linked to WDJ61_01580 [metI] (relation type not given)
* Sucrose/Maltose/alpha,alpha-Trehalose is linked to ugpC (relation type not given)
* Oligopeptide is linked to the complex of opp3C + opp3b + WDJ61_05015 [oppA] (relation type not given)
* Cellobiose is linked to ugpC (relation type not given)
* alpha-1,5-L-Arabinobiose/alpha-1,5-L-Arabinotriose/alpha-1,5-L-Arabinotetraose is linked to ugpC (relation type not given)
* Chitobiose is linked to ugpC (relation type not given)
* D-Glucose/D-Mannose is linked to ugpC (relation type not given)
* Cobalt ion is linked to cbiQ (relation type not given)
* Nickel is linked to cbiQ (relation type not given)
* sn-Glycerol 3-phosphate is linked to WDJ61_16265 [ugpC] (relation type not given)

[Genes]
* cbiQ (WDJ61_09310): cobalt/nickel transport system permease protein [K02008]
* modA (WDJ61_08465): molybdate transport system substrate-binding protein [K02020]
* pstC (WDJ61_12315): phosphate transport system permease protein [K02037]
* pstA (WDJ61_12310): phosphate transport system permease protein [K02038]
* WDJ61_01580: methionine ABC transporter permease [K02072]
* WDJ61_16265: ABC transporter ATP-binding protein [K05816; EC 7.6.2.10]
* ftsX (WDJ61_16110): cell division transport system permease protein [K09811]
* ftsE (WDJ61_16115): cell division transport system ATP-binding protein [K09812]
* ugpC (WDJ61_02590): multiple sugar transport system ATP-binding protein [K10112; EC 7.5.2.-]
* WDJ61_05015: peptide ABC transporter substrate-binding protein [K15580]
* opp3b (WDJ61_05020): oligopeptide transport system permease protein [K15581]
* opp3C (WDJ61_05025): oligopeptide transport system permease protein [K15582]
* WDJ61_05710: ABC transporter permease [K15599]
* cydC (WDJ61_18110): ATP-binding cassette, subfamily C, bacterial CydC [K16012]
* cydD (WDJ61_18115): ATP-binding cassette, subfamily C, bacterial CydD [K16013]
* WDJ61_10400: ABC transporter transmembrane domain-containing protein [K18889]
* WDJ61_10100: ABC transporter permease [K20461]
